# Exopolysaccharide biosynthesis - Actinobacillus suis ATCC 33415
KEGG pathway ass00543
Organism: Actinobacillus suis ATCC 33415 (Prokaryotes > Bacteria > other Gammaproteobacteria > Actinobacillus)
The steps and any description are KEGG's general ones. This genome's genes are matched to them by orthology.
Class: Metabolism > Glycan biosynthesis and metabolism

[Genes]
* ASU1_09905: undecaprenyl-phosphate alpha-N-acetylglucosaminyl 1-phosphate transferase [K02851; EC 2.7.8.33, 2.7.8.35]
* ASU1_09960: putative UDP-N-acetyl-D-mannosaminuronic acid transferase [K02852; EC 2.4.1.180]
* ASU1_09950: 4-alpha-L-fucosyltransferase [K12582; EC 2.4.1.325]
* ASU1_07635: N-glycosyltransferase [K11936; EC 2.4.1.-]
* cysE (ASU1_10570): serine acetyltransferase [K00640; EC 2.3.1.30]
